Psychrobacter_glaciei_A27_bc71_testmultiplegenomes (TheMEMOLab/SalmonMicrobialGenomeAtlas_SMGA): Fatty acid elongation
Organism: Psychrobacter glaciei
14 reactions and 14 genes.
The model file names no subsystems; reactions are grouped by the subsystem or pathway that their identifiers have in BiGG, VMH, KEGG or MetaCyc, so a group may be only a fragment of its pathway.

1. butanoyl CoA acetyl CoA C butanoyltransferase, EC 2.3.1.16, 2.3.1.9
   Acetyl-CoA + Butanoyl-CoA <-> CoA + 3-Oxohexanoyl-CoA  (cytosol)
   Genes: (Psychrobacter_glaciei_A27_bc71__testmultiplegenomes.RAST.CDS.2004 or Psychrobacter_glaciei_A27_bc71__testmultiplegenomes.RAST.CDS.2153 or Psychrobacter_glaciei_A27_bc71__testmultiplegenomes.RAST.CDS.2859 or Psychrobacter_glaciei_A27_bc71__testmultiplegenomes.RAST.CDS.538) or (Psychrobacter_glaciei_A27_bc71__testmultiplegenomes.RAST.CDS.1403 or Psychrobacter_glaciei_A27_bc71__testmultiplegenomes.RAST.CDS.538 or Psychrobacter_glaciei_A27_bc71__testmultiplegenomes.RAST.CDS.2153)

2. S hydroxyhexanoyl CoA NAD plus oxidoreductase, EC 1.1.1.211, 1.1.1.35
   NAD+ + (S)-3-Hydroxyhexanoyl-CoA <-> H+ + NADH + 3-Oxohexanoyl-CoA  (cytosol)
   Genes: Psychrobacter_glaciei_A27_bc71__testmultiplegenomes.RAST.CDS.2860 or Psychrobacter_glaciei_A27_bc71__testmultiplegenomes.RAST.CDS.1680 or Psychrobacter_glaciei_A27_bc71__testmultiplegenomes.RAST.CDS.1402 or Psychrobacter_glaciei_A27_bc71__testmultiplegenomes.RAST.CDS.2152

3. Palmitoyl CoA hydrolase, EC 3.1.2.2, 3.1.2.22
   H2O + Palmitoyl-CoA (n-C16:0CoA) -> H+ + CoA + Hexadecanoate (n-C16:0)  (cytosol)
   Genes: Psychrobacter_glaciei_A27_bc71__testmultiplegenomes.RAST.CDS.2934

4. Octanoyl CoA acetyl CoA C acyltransferase, EC 2.3.1.16
   Acetyl-CoA + Octanoyl-CoA (n-C8:0CoA) <-> CoA + 3-Oxodecanoyl-CoA  (cytosol)
   Genes: (Psychrobacter_glaciei_A27_bc71__testmultiplegenomes.RAST.CDS.2004 or Psychrobacter_glaciei_A27_bc71__testmultiplegenomes.RAST.CDS.538 or Psychrobacter_glaciei_A27_bc71__testmultiplegenomes.RAST.CDS.2153 or Psychrobacter_glaciei_A27_bc71__testmultiplegenomes.RAST.CDS.2859) or (Psychrobacter_glaciei_A27_bc71__testmultiplegenomes.RAST.CDS.2004 or Psychrobacter_glaciei_A27_bc71__testmultiplegenomes.RAST.CDS.538 or Psychrobacter_glaciei_A27_bc71__testmultiplegenomes.RAST.CDS.2153 or Psychrobacter_glaciei_A27_bc71__testmultiplegenomes.RAST.CDS.2859)

5. myristoyl CoA acetylCoA C myristoyltransferase, EC 2.3.1.155, 2.3.1.16
   Acetyl-CoA + Tetradecanoyl-CoA (n-C14:0CoA) <-> CoA + 3-Oxohexadecanoyl-CoA  (cytosol)
   Genes: Psychrobacter_glaciei_A27_bc71__testmultiplegenomes.RAST.CDS.2004 or Psychrobacter_glaciei_A27_bc71__testmultiplegenomes.RAST.CDS.2153 or Psychrobacter_glaciei_A27_bc71__testmultiplegenomes.RAST.CDS.2859 or Psychrobacter_glaciei_A27_bc71__testmultiplegenomes.RAST.CDS.538

6. S 3 Hydroxydodecanoyl CoA hydro lyase, EC 4.2.1.17, 4.2.1.74
   (S)-3-Hydroxydodecanoyl-CoA <-> H2O + Trans-Dodec-2-enoyl-CoA  (cytosol)
   Genes: (Psychrobacter_glaciei_A27_bc71__testmultiplegenomes.RAST.CDS.166 or Psychrobacter_glaciei_A27_bc71__testmultiplegenomes.RAST.CDS.1402 or Psychrobacter_glaciei_A27_bc71__testmultiplegenomes.RAST.CDS.2860 or Psychrobacter_glaciei_A27_bc71__testmultiplegenomes.RAST.CDS.1228 or Psychrobacter_glaciei_A27_bc71__testmultiplegenomes.RAST.CDS.672) or Psychrobacter_glaciei_A27_bc71__testmultiplegenomes.RAST.CDS.1450

7. S 3 Hydroxyhexadecanoyl CoA hydro lyase, EC 4.2.1.17, 4.2.1.74
   (S)-3-Hydroxyhexadecanoyl-CoA <-> H2O + Trans-Hexadec-2-enoyl-CoA  (cytosol)
   Genes: (Psychrobacter_glaciei_A27_bc71__testmultiplegenomes.RAST.CDS.672 or Psychrobacter_glaciei_A27_bc71__testmultiplegenomes.RAST.CDS.2860 or Psychrobacter_glaciei_A27_bc71__testmultiplegenomes.RAST.CDS.1228 or Psychrobacter_glaciei_A27_bc71__testmultiplegenomes.RAST.CDS.166 or Psychrobacter_glaciei_A27_bc71__testmultiplegenomes.RAST.CDS.1402) or Psychrobacter_glaciei_A27_bc71__testmultiplegenomes.RAST.CDS.1450

8. S 3 Hydroxytetradecanoyl CoA hydro lyase, EC 4.2.1.17, 4.2.1.74
   (S)-3-Hydroxytetradecanoyl-CoA <-> H2O + Trans-Tetradec-2-enoyl-CoA  (cytosol)
   Genes: (Psychrobacter_glaciei_A27_bc71__testmultiplegenomes.RAST.CDS.672 or Psychrobacter_glaciei_A27_bc71__testmultiplegenomes.RAST.CDS.166 or Psychrobacter_glaciei_A27_bc71__testmultiplegenomes.RAST.CDS.1402 or Psychrobacter_glaciei_A27_bc71__testmultiplegenomes.RAST.CDS.1228 or Psychrobacter_glaciei_A27_bc71__testmultiplegenomes.RAST.CDS.2860) or Psychrobacter_glaciei_A27_bc71__testmultiplegenomes.RAST.CDS.1450

9. Decanoyl CoA acetyl CoA C acyltransferase, EC 2.3.1.16
   Acetyl-CoA + Decanoyl-CoA (n-C10:0CoA) <-> CoA + 3-Oxododecanoyl-CoA  (cytosol)
   Genes: (Psychrobacter_glaciei_A27_bc71__testmultiplegenomes.RAST.CDS.538 or Psychrobacter_glaciei_A27_bc71__testmultiplegenomes.RAST.CDS.2153 or Psychrobacter_glaciei_A27_bc71__testmultiplegenomes.RAST.CDS.2859 or Psychrobacter_glaciei_A27_bc71__testmultiplegenomes.RAST.CDS.2004) or (Psychrobacter_glaciei_A27_bc71__testmultiplegenomes.RAST.CDS.538 or Psychrobacter_glaciei_A27_bc71__testmultiplegenomes.RAST.CDS.2153 or Psychrobacter_glaciei_A27_bc71__testmultiplegenomes.RAST.CDS.2859 or Psychrobacter_glaciei_A27_bc71__testmultiplegenomes.RAST.CDS.2004)

10. S Hydroxydecanoyl CoA hydro lyase, EC 4.2.1.17, 4.2.1.74
   (S)-3-Hydroxydecanoyl-CoA <-> H2O + Trans-Dec-2-enoyl-CoA  (cytosol)
   Genes: (Psychrobacter_glaciei_A27_bc71__testmultiplegenomes.RAST.CDS.166 or Psychrobacter_glaciei_A27_bc71__testmultiplegenomes.RAST.CDS.1402 or Psychrobacter_glaciei_A27_bc71__testmultiplegenomes.RAST.CDS.1228 or Psychrobacter_glaciei_A27_bc71__testmultiplegenomes.RAST.CDS.2860 or Psychrobacter_glaciei_A27_bc71__testmultiplegenomes.RAST.CDS.672) or Psychrobacter_glaciei_A27_bc71__testmultiplegenomes.RAST.CDS.1450

11. S Hydroxyoctanoyl CoA hydro lyase, EC 4.2.1.17, 4.2.1.74
   (S)-3-Hydroxyoctanoyl-CoA <-> H2O + Trans-Oct-2-enoyl-CoA  (cytosol)
   Genes: (Psychrobacter_glaciei_A27_bc71__testmultiplegenomes.RAST.CDS.1228 or Psychrobacter_glaciei_A27_bc71__testmultiplegenomes.RAST.CDS.2860 or Psychrobacter_glaciei_A27_bc71__testmultiplegenomes.RAST.CDS.166 or Psychrobacter_glaciei_A27_bc71__testmultiplegenomes.RAST.CDS.1402 or Psychrobacter_glaciei_A27_bc71__testmultiplegenomes.RAST.CDS.672) or Psychrobacter_glaciei_A27_bc71__testmultiplegenomes.RAST.CDS.1450

12. Hexanoyl CoA acetyl CoA C acyltransferase, EC 2.3.1.16
   Acetyl-CoA + Hexanoyl-CoA (n-C6:0CoA) <-> CoA + 3-Oxooctanoyl-CoA  (cytosol)
   Genes: Psychrobacter_glaciei_A27_bc71__testmultiplegenomes.RAST.CDS.2153 or Psychrobacter_glaciei_A27_bc71__testmultiplegenomes.RAST.CDS.2859 or Psychrobacter_glaciei_A27_bc71__testmultiplegenomes.RAST.CDS.538 or Psychrobacter_glaciei_A27_bc71__testmultiplegenomes.RAST.CDS.2004

13. S Hydroxyhexanoyl CoA hydro lyase, EC 4.2.1.-, 4.2.1.17, 4.2.1.74
   (S)-3-Hydroxyhexanoyl-CoA <-> H2O + Trans-Hex-2-enoyl-CoA  (cytosol)
   Genes: Psychrobacter_glaciei_A27_bc71__testmultiplegenomes.RAST.CDS.1450 or (Psychrobacter_glaciei_A27_bc71__testmultiplegenomes.RAST.CDS.672 or Psychrobacter_glaciei_A27_bc71__testmultiplegenomes.RAST.CDS.1228 or Psychrobacter_glaciei_A27_bc71__testmultiplegenomes.RAST.CDS.2860 or Psychrobacter_glaciei_A27_bc71__testmultiplegenomes.RAST.CDS.1402 or Psychrobacter_glaciei_A27_bc71__testmultiplegenomes.RAST.CDS.166)

14. Lauroyl CoA acetyl CoA C acyltransferase, EC 2.3.1.16
   Acetyl-CoA + Dodecanoyl-CoA (n-C12:0CoA) <-> CoA + 3-Oxotetradecanoyl-CoA  (cytosol)
   Genes: (Psychrobacter_glaciei_A27_bc71__testmultiplegenomes.RAST.CDS.2004 or Psychrobacter_glaciei_A27_bc71__testmultiplegenomes.RAST.CDS.538 or Psychrobacter_glaciei_A27_bc71__testmultiplegenomes.RAST.CDS.2859 or Psychrobacter_glaciei_A27_bc71__testmultiplegenomes.RAST.CDS.2153) or (Psychrobacter_glaciei_A27_bc71__testmultiplegenomes.RAST.CDS.2153 or Psychrobacter_glaciei_A27_bc71__testmultiplegenomes.RAST.CDS.2859 or Psychrobacter_glaciei_A27_bc71__testmultiplegenomes.RAST.CDS.538 or Psychrobacter_glaciei_A27_bc71__testmultiplegenomes.RAST.CDS.2004)